Ggnbp2
Organism: Rattus norvegicus (translated from human by orthology)
Evidence: text mining, prediction, high-throughput screens or automatic expansion of pathway diagrams; not curated as such by hand
Identifier: A0A0G2K6D9

Text-mined or predicted regulation:
Transcription factors without a cited paper, each regulates transcription of Ggnbp2: A6IHU9, Egr1, Ets1, Fos, Foxp1, Hnf4a, Spi1, Tfap2c [PAZAR, DoRothEA confidence D]; A6JMJ5 [HOCOMOCO, JASPAR, ReMap, DoRothEA confidence C]; A6KIC0, Cebpd, Mef2c, Tgif2 [ReMap, DoRothEA confidence D]